Organism: Chara braunii
Source: MapMan bin assignment (PLAZA 5.0)

Genes assigned to this bin (1):
- CBR_g23420

MapMan bin: Cell cycle organisation > mitosis and meiosis > chromosome segregation > centromere assembly and maintenance > centromere maintenance factor (GIP)
Identifier: 13.3.2.2.2
Parent bin: Cell cycle organisation > mitosis and meiosis > chromosome segregation > centromere assembly and maintenance
